Organism: Zea mays Oh43
Source: MaizeGDB_E2P2_Oh43 E2P2 pathway table (computationally predicted pathway/genome database)

Steps:
1. L-glutamate + 2-oxobutanoate <=> (S)-2-aminobutanoate + 2-oxoglutarate (EC 2.6.1.-)
   no enzyme is linked to this step in the database
2. L-glutamate + (S)-2-aminobutanoate + ATP => γ-L-glutamyl-(S)-2-aminobutanoate + ADP + phosphate + H+ (EC 6.3.2.2)
   enzyme: glutamate--cysteine ligase, encoded by Zm00039ab240750, Zm00039ab269770, Zm00039ab362770
3. glycine + γ-L-glutamyl-(S)-2-aminobutanoate + ATP => ophthalmate + ADP + phosphate + H+ (EC 6.3.2.3)
   enzyme: glutathione synthase, encoded by Zm00039ab116230, Zm00039ab116250, Zm00039ab116270, Zm00039ab116280, Zm00039ab116400, Zm00039ab116410, Zm00039ab139460

Genes (10): Zm00039ab240750, Zm00039ab269770, Zm00039ab362770, Zm00039ab116230, Zm00039ab116250, Zm00039ab116270, Zm00039ab116280, Zm00039ab116400, Zm00039ab116410, Zm00039ab139460

This is the pathway ophthalmate biosynthesis

Identifier: PWY-8043
Synonyms: ophthalmic acid biosynthesis
Pathway class: Other Biosynthesis
Linked pathways: 2-oxobutanoate -> L-cystathionine + H2O => L-cysteine + 2-oxobutanoate + ammonium
Expected taxonomic range: Eukaryota; Cyanobacteriota
Expected taxonomic range: Eukaryota; Cyanobacteriota
References: PMID 16608839, 13572330, 13522597, 4772629, 5927446, 27827456, 637852, 6721150, 26713511, 29413907, 27426274, 29352090

Summary (from the reference record of this pathway):
Ophthalmate is a tripeptide analog of glutathione in which the L-cysteine group is replaced by (S)-2-aminobutanoate. It was first discovered during the study of peptides present in calf lens, and was named based on its presence in that tissue [PMID 13471529]. The exact structure was reported in 1958 [PMID 13522597]. The similarity in the structures of ophthalmate and glutathione prompted the suggestion that the two share the same biosynthetic pathway. Indeed, incubation of L-glutamate, (S)-2-aminobutanoate, and glycine in the presence of ATP and lens extract resulted in the biosynthesis of ophthalmate. The authors noted that this process consisted of two enzymatic reactions, and that at least one of the enzymes also participated in glutathione biosynthesis [PMID 13572330]. In a different study of the bovine lens, radioactivity from labeled L-glutamate was found in ophthalmate, supporting the proposed pathway [PMID 4772629]. While both glutathione and ophthalmate are produced by the enzymes, production of the former is usually much more significant. A study with rabbit lens found that the rate of glutathione formation under normal conditions was more than 40 fold higher than that of ophthalmate [PMID 5927446]. In addition to L-glutamate, the second input of the pathway is (S)-2-aminobutanoate. This compound has been shown to be produced from 2-oxobutanoate by a number of aminotransferases, such as aspartate aminotransferase 1 [PMID 27827456]. 2-oxobutanoate is produced by many enzymes, but the main source is belived to be EC 4.4.1.1, cystathionine γ-lyase, which is involved in L-cysteine production [PMID 27827456]. Later studies have shown that production of ophthalmate is not limited to the lens. Studies with mouse have shown synthesis taking place in the liver and the kidney [PMID 637852]. Ophthalmate was also detected in liver and brain of higher animals [PMID 6721150]. More recent work has shown that ophthalmate production is not limited to mammals. It was first discovered that both ophthalmate and norophthalmate form and accumulate in the model cyanobacterium Synechocystis sp. PCC 6803 that has been stressed by glucose [PMID 26713511]. It was later announced that both compounds are produced in all plants [PMID 29413907]. Since conjugation with glutathione is one of the main pathways for the detoxification of reactive metabolites in the liver, depletion of glutathione concentration is a sign of oxidative stress. However, glutathione concentration is difficult to measure directly due to its instability. As the first enzyme of the pathway, EC 6.3.2.2, glutamate—cysteine ligase, is inhibited by glutathione, ophthalmate production is expected to be reversibly correlated to glutathione concentration and thus the serum concentration of ophthalmate has been suggested as a sensitive indicator of hepatic glutathione depletion and oxidative stress [PMID 16608839]. Later work suggested that ophthalmate concentration on its own is not a reliable marker since additional information about the L-methionine status of the system is needed in order to relate it uniquely to the intracellular glutathione concentration. However, when ophthalmate concentration is measured simultaneously with 5-oxo-L-proline concentration, a direct inference of the glutathione concentration can be made [PMID 21888969, 23632663]. An Escherichia coli ΔyggS mutant, which accumulates large amounts of 2-oxobutanoate and (S)-2-aminobutanoate, has been found to produce large amounts of ophthalmate [PMID 27426274]. Further modifications, which included overexpressing gshA and gshB, modifying GshA to avoid inhibition by GSH, and eliminating the catabolic enzyme γ-glutamyltranspeptidase, which can catabolize ophthalmate, resulted in a strain that produces 277 μmol ophthalmate per liter in 24 h [PMID 29352090].
